Organism: Natronospirillum operosum. Proteins placed by automatic annotation (unreviewed entries).

Other members. Genes: efp (E4656_07740, A0A4Z0WHI8)

Pathway: polypeptide chain elongation (protein biosynthesis) in Natronospirillum operosum.
